Organism: Zea mays CML103
Source: MaizeGDB_E2P2_CML103 E2P2 pathway table (computationally predicted pathway/genome database)

Reactions in order:
1. prenyl diphosphate + an adenosine37 in tRNA => N6-(3-methylbut-2-en-1-yl)-adenosine37 in tRNA + diphosphate (EC 2.5.1.75)
   enzyme: tRNA dimethylallyltransferase, encoded by Zm00021ab140980, Zm00021ab276230
2. N6-(3-methylbut-2-en-1-yl)-adenosine37 in tRNA + dioxygen + a reduced two electron carrier => cis-hydroxy-prenyl-tRNA + H2O + an oxidized electron carrier
   no enzyme is linked to this step in the database
3. cis-hydroxy-prenyl-tRNA => cis-zeatin riboside monophosphate
   no enzyme is linked to this step in the database
4. cis-zeatin riboside monophosphate + H2O => cis-zeatin riboside + phosphate
   no enzyme is linked to this step in the database
5. cis-zeatin riboside + H2O => D-ribofuranose + cis-zeatin
   no enzyme is linked to this step in the database

Genes (2): Zm00021ab140980, Zm00021ab276230

The pathway described above is: cis-zeatin biosynthesis

Identifier: PWY-2781
Synonyms: cis-cytokinins biosynthesis; tRNA-dependent cytokinin biosynthesis
Pathway class: Cytokinin Biosynthesis
Linked pathways: cis-zeatin -> cytokinin-O-glucosides biosynthesis; prenyl diphosphate -> mevalonate pathway I
Evidence in the reference record: experimental
References: PMID 14726522, 11999372

Summary (from the reference record of this pathway):
General Information: cytokinins have profound physiological roles in plants, e.g. promotion of cell division, release of lateral buds from apical dominance, and delay of senescence. The biological activity of cytokinins have long been studied. However, the uncertainty persists as to how different classes of cytokinins play different roles in plant development. The main form of cytokinin in plant cytoplasmic prenylated-tRNAs is cis-zeatin. Although cis-zeatins can sometimes be found in plants in the tRNA-free form [PMID 12228609], and even be the predominant form of cytokinins in the species Cicer arietinum [PMID 9701607], the physiological relevance of cis-hydroxylated cytokinins remains unclear. Indeed, in plants, it has been shown that cis-cytokinins have only low activity. The most biologically-relevant cytokinins have a trans-hydroxylated N6 side-chain. With the uncovered existence of a zeatin cis-trans isomerase [PMID 12231873] came the postulate that cis-type cytokinins could contribute to the synthesis of trans-type cytokinins. This possibility is however thought to be improbable [PMID 14726522]. In Arabidopsis thaliana the trans-type cytokinins are synthesized in plastids from DMAPP precursors originating from the plastidic methylerythritol (MEP) pathway (see trans-zeatin biosynthesis), conversely the cis-type cytokinins are synthesized through prenylation of tRNA molecules in the cytosol using DMAPP precursors originating from the cytosolic mevalonate (MVA) pathway. Key Notes on the Enzymes: so far only one enzyme has been characterized for the tRNA-dependent cytokinin biosynthesis in Arabidopsis. The tRNA isopentenyltransferase activity of the enzyme encoded by IPT2 was demonstrated by heterologous expression of the gene in yeast [PMID 11999372]. To date no enzyme able to catalyze the stereo-specific hydroxylation of the isoprene side chain has been found and it is not known whether this hydroxylation step occurs after pentenylation of the tRNA adenine using DMAPP as a substrate or whether an hydroxylated analogue of DMAPP could give cis-zeatin-tRNA directly [PMID 11999372].
